Organism: Brasilonema sennae CENA114. Proteins placed by automatic annotation (unreviewed entries).

Sub-pathway: biotin from 7,8-diaminononanoate
Step 1 of 2: dethiobiotin synthase (EC 6.3.3.3). Genes: bioD (DP114_16020, A0A856MG10)
  (7R,8S)-7,8-diammoniononanoate + CO2 + ATP = (4R,5S)-dethiobiotin + ADP + phosphate + 3 H(+) [RHEA:15805]
  (7R,8S)-8-amino-7-(carboxyamino)nonanoate + ATP = (4R,5S)-dethiobiotin + ADP + phosphate + H(+) [RHEA:63684]
Step 2 of 2: biotin synthase (EC 2.8.1.6). Genes: bioB (DP114_23110, A0A856MJQ8)
  (4R,5S)-dethiobiotin + (sulfur carrier)-SH + 2 reduced [2Fe-2S]-[ferredoxin] + 2 S-adenosyl-L-methionine = (sulfur carrier)-H + biotin + 2 5'-deoxyadenosine + 2 L-methionine + 2 oxidized [2Fe-2S]-[ferredoxin] [RHEA:22060]

Not placed at a step:
Member: 8-amino-7-oxononanoate synthase (EC 2.3.1.47). Genes: bioF (DP114_16095, A0A856MD48)
  6-carboxyhexanoyl-[ACP] + L-alanine + H(+) = (8S)-8-amino-7-oxononanoate + holo-[ACP] + CO2 [RHEA:42288]
Member: 8-amino-7-oxononanoate carboxylating dehydrogenase (EC 2.6.1.121). Genes: bioU (DP114_28505, A0A856MJ42)
  (8S)-8-amino-7-oxononanoate + L-lysyl-[protein] + NADPH + H(+) = N(6)-[(2S,3R)-2-amino-8-carboxyoctan-3-yl]-L-lysyl-[protein] + NADP(+) + H2O [RHEA:63664]
  (8S)-8-amino-7-oxononanoate + L-lysyl-[protein] + CO2 = (7R,8S)-8-amino-7-(carboxyamino)nonanoate + (S)-2-amino-6-oxohexanoyl-[protein] + 2 H(+) [RHEA:63660]
  N(6)-[(2S,3R)-2-amino-8-carboxyoctan-3-yl]-L-lysyl-[protein] + CO2 + NADP(+) + H2O = (7R,8S)-8-amino-7-(carboxyamino)nonanoate + (S)-2-amino-6-oxohexanoyl-[protein] + NADPH + 3 H(+) [RHEA:63668]
  N(6)-[(2S,3R)-2-amino-8-carboxyoctan-3-yl]-L-lysyl-[protein] + CO2 + NAD(+) + H2O = (7R,8S)-8-amino-7-(carboxyamino)nonanoate + (S)-2-amino-6-oxohexanoyl-[protein] + NADH + 3 H(+) [RHEA:63676]
  (8S)-8-amino-7-oxononanoate + L-lysyl-[protein] + NADH + H(+) = N(6)-[(2S,3R)-2-amino-8-carboxyoctan-3-yl]-L-lysyl-[protein] + NAD(+) + H2O [RHEA:63672]

Pathway: biotin biosynthesis (cofactor biosynthesis) in Brasilonema sennae CENA114.
